Organism: Oryza rufipogon. Proteins placed by automatic annotation (unreviewed entries).

Sub-pathway: L-methionine from S-methyl-5-thio-alpha-D-ribose 1-phosphate
Step 1 of 6: S-methyl-5-thioribose-1-phosphate isomerase (EC 5.3.1.23). Genes: ORUFI11G07040 (A0A0E0R5V6)
  5-(methylsulfanyl)-alpha-D-ribose 1-phosphate = 5-(methylsulfanyl)-D-ribulose 1-phosphate [RHEA:19989]
Step 3 of 6: acireductone synthase (EC 3.1.3.77); methylthioribulose 1-phosphate dehydratase (EC 4.2.1.109). Genes: ORUFI11G14510 (A0A0E0R8F6)
  5-methylsulfanyl-2,3-dioxopentyl phosphate + H2O = 1,2-dihydroxy-5-(methylsulfanyl)pent-1-en-3-one + phosphate [RHEA:21700]
  5-(methylsulfanyl)-D-ribulose 1-phosphate = 5-methylsulfanyl-2,3-dioxopentyl phosphate + H2O [RHEA:15549]
Step 5 of 6: acireductone dioxygenase (Ni(2+)-requiring) (EC 1.13.11.53); acireductone dioxygenase (Fe(2+)-requiring) (EC 1.13.11.54). Genes: ORUFI04G09300 (A0A0E0P7K2), ORUFI10G10720 (A0A0E0QZ69)
  1,2-dihydroxy-5-(methylsulfanyl)pent-1-en-3-one + O2 = 3-(methylsulfanyl)propanoate + CO + formate + 2 H(+) [RHEA:14161]
  1,2-dihydroxy-5-(methylsulfanyl)pent-1-en-3-one + O2 = 4-methylsulfanyl-2-oxobutanoate + formate + 2 H(+) [RHEA:24504]
Step 5 of 6: acireductone dioxygenase (Fe(2+)-requiring) (EC 1.13.11.54); acireductone dioxygenase (Ni(2+)-requiring) (EC 1.13.11.53). Genes: ORUFI03G04320 (A0A0E0NQ09), ORUFI10G10730 (A0A0E0QZ71)
  1,2-dihydroxy-5-(methylsulfanyl)pent-1-en-3-one + O2 = 4-methylsulfanyl-2-oxobutanoate + formate + 2 H(+) [RHEA:24504]
  1,2-dihydroxy-5-(methylsulfanyl)pent-1-en-3-one + O2 = 3-(methylsulfanyl)propanoate + CO + formate + 2 H(+) [RHEA:14161]

Pathway: L-methionine biosynthesis via salvage pathway (amino-acid biosynthesis) in Oryza rufipogon.
